A KEGG organism pathway
Organism: Lynx rufus (bobcat) (Eukaryotes > Animals > Mammals > Carnivora)
The steps and any description are KEGG's general ones. This genome's genes are matched to them by orthology.

[Interactions and regulation (reference wiring, genes placed by orthology)]
- TLR5 activates NFKB1/RELA.
- NFKB1/RELA induces expression of TNF.
- TLR2 activates NFKB1/RELA.
- TLR4 activates NFKB1/RELA.
- IFNG activates IFNGR1/IFNGR2.
- IFNGR1/IFNGR2 activates STAT1.
- STAT1 induces expression of TBX21.
- TBX21 inhibits and induces expression of IL4 and IL5.
- TBX21 induces expression of IL12RB2.
- IL12RB2 activates STAT4.
- IL12RB2 indirectly induces expression of IL18R1/IL18RAP.
- STAT4 induces expression of IL2.
- IL18R1/IL18RAP indirectly activates JUN and NFKB1/RELA.
- JUN induces expression of IFNG.
- NFKB1/RELA induces expression of IFNG.
- IL18 activates IL18R1/IL18RAP.
- NFKB1/RELA induces expression of IL12A/IL12B.
- IL12A/IL12B activates IL12RB2 and IL12RB1.
- IL12RB1 activates STAT4.
- IL12RB1 indirectly induces expression of IL18R1/IL18RAP.
- TGFB1/TGFB2/TGFB3 indirectly activates SMAD2/SMAD3.
- IL6 indirectly activates STAT3.
- STAT3 induces expression of IL21.
- IL21 activates IL21R.
- IL21R activates STAT3.
- STAT3 indirectly activates IL23R.
- IL23R activates STAT3.
- STAT3 induces expression of RORC and RORA.
- RORA induces expression of IL17A/IL17F and IL22.
- RORC induces expression of IL17A/IL17F and IL22.
- FOXP3 inhibits RORC.
- IL23A activates IL23R and IL12RB1.
- IL12RB1 activates STAT3.
- IL4 activates IL4R and IL2RG.
- IL2RG activates STAT6.
- STAT6 induces expression of GATA3 and IL10.
- GATA3 indirectly induces expression of IL4.
- GATA3 induces expression of IL5 and IL13.
- GATA3 indirectly inhibits IFNG.
- IL4R activates STAT6.
- MAF induces expression of IL4.
- NFATC1 induces expression of IL4.
- TGFB1/TGFB2/TGFB3 indirectly activates FOXP3.

[Genes]
- NFKB1 (124520800): nuclear factor NF-kappa-B p105 subunit [K02580]
- TNF (124528979): tumor necrosis factor superfamily, member 2 [K03156]
- IL1A (124503031): interleukin 1 alpha [K04383]
- NFATC1 (124516980): nuclear factor of activated T-cells, cytoplasmic 1 [K04446]
- JUN (124516273): transcription factor AP-1 [K04448]
- SMAD2 (124517096): mothers against decapentaplegic homolog 2 [K04500]
- IL1B (124503033): interleukin 1 beta [K04519]
- IFNG (124502020): interferon gamma [K04687]
- STAT3 (124522098): signal transducer and activator of transcription 3 [K04692]
- RELA (124504954): transcription factor p65 [K04735]
- IL12RB1 (124523112): interleukin 12 receptor beta-1 [K05063]
- IL12RB2 (124514131): interleukin 12 receptor beta-2 [K05064]
- IL23R (124516127): interleukin 23 receptor [K05065]
- IL2RG (124521570): interleukin 2 receptor gamma [K05070]
- IL4R (124517909): interleukin 4 receptor [K05071]
- IL21R (124517803): interleukin 21 receptor [K05075]
- IFNGR1 (124527922): interferon gamma receptor 1 [K05132]
- IFNGR2 (124526582): interferon gamma receptor 2 [K05133]
- IL18R1 (124503276): interleukin-18 receptor 1-like isoform X1 [K05173]
- IL18RAP (124503447): interleukin-18 receptor accessory protein-like isoform X1 [K05174]
- IL6 (124524718): interleukin 6 [K05405]
- IL12A (124526682): interleukin 12A [K05406]
- IL12B (124520689): interleukin 12B [K05425]
- IL23A (124501368): interleukin 23 subunit alpha [K05426]
- IL5 (124523720): interleukin 5 [K05428]
- IL2 (124520662): interleukin 2 [K05429]
- IL4 (124523858): interleukin 4 [K05430]
- IL21 (124520056): interleukin 21 [K05434]
- IL13 (124523786): interleukin 13 [K05435]
- IL10 (124510058): interleukin 10 [K05443]
- IL22 (124501958): interleukin 22 [K05445]
- IL18 (124504879): interleukin-18 [K05482]
- IL17A (124529161): interleukin 17A [K05489]
- IL17F (124528547): interleukin 17F [K05494]
- 124527968: MHC class II antigen [K06752]
- 124527969: MHC class II antigen [K06752]
- 124527970: MHC class II antigen [K06752]
- 124528564: MHC class II antigen [K06752]
- 124528600: MHC class II antigen [K06752]
- 124528621: MHC class II antigen [K06752]
- 124528730: MHC class II antigen [K06752]
- 124528769: MHC class II antigen [K06752]
- 124528840: MHC class II antigen [K06752]
- 124529193: MHC class II antigen [K06752]
- 124529194: MHC class II antigen [K06752]
- RORA (124508537): RAR-related orphan receptor alpha [K08532]
- RORC (124516384): RAR-related orphan receptor gamma [K08534]
- MAF (124511511): transcription factor Maf [K09035]
- TLR2 (124520186): toll-like receptor 2 [K10159]
- TLR4 (124503507): toll-like receptor 4 [K10160]
- FOXP3 (124509539): forkhead box P3 [K10163]
- NOD2 (124511311): nucleotide-binding oligomerization domain-containing protein 2 [K10165]
- TBX21 (124513296): T-box protein 21 [K10166]
- TLR5 (124510326): toll-like receptor 5 [K10168]
- STAT1 (124515343): signal transducer and activator of transcription 1 [K11220]
- STAT4 (124515342): signal transducer and activator of transcription 4 [K11222]
- STAT6 (124501154): signal transducer and activator of transcription 6 [K11225]
- TGFB1 (124511094): transforming growth factor beta-1 [K13375]
- TGFB2 (124510378): transforming growth factor beta-2 [K13376]
- TGFB3 (124512625): transforming growth factor beta-3 [K13377]
- GATA3 (124501389): GATA-binding protein 3 [K17895]
- SMAD3 (124508465): mothers against decapentaplegic homolog 3 [K23605]

This pathway is Inflammatory bowel disease - Lynx rufus (bobcat).
KEGG pathway lruf05321
Class: Human Diseases > Immune disease

Inflammatory bowel disease (IBD), which includes Crohn disease (CD) and ulcerative colitis (UC), is characterized by chronic inflammation of the gastrointestinal tract due to environmental and genetic factors, infectious microbes, and the dysregulated immune system. Although many environmental factors (for example, geographic locations, smoking, etc.) affect the development of IBD, the most crucial might be the luminal (external) environment of the epithelial cells. There are pathogens that are found in increasing frequency in IBD. The microbial components such as flagellin, peptidoglycan, and lipopolysaccharide are recognized by receptors such as toll-like receptors (TLRs) and nucleotide-binding oligomerization domain (NOD) proteins, and also by antigen-presenting cells (APCs) in genetically susceptible host. The TLR recognition triggers the activation of NF-kappaB, leading to an inflammatory response. APC-expressed gene NOD2 has been associated with Crohn disease. In case of mutations of NOD2, negative regulation of IL-12 production is reduced with the stimulation of muramyl dipeptide (MDP), leading to CD. In addition, the APC mediates the differentiation of naive T cells into effector T cells (Th1, Th17, Th2) and natural killer T (NKT) cells. Th1 and Th17 cells produce high levels of IFN-gamma and IL-17, -22, respectively, both of which promote CD. In contrast, Th2 cells produce IL-4, -5, -10, which together with IL-13 from NKT induce UC.
